A KEGG organism pathway
Organism: Collimonas pratensis (Prokaryotes > Bacteria > Betaproteobacteria > Collimonas)
Derived from the reference map by orthology, which does not show that the pathway is active here.

Genes:
CPter91_0042: formylglycine-generating sulfatase enzyme family protein [K13444; EC 1.8.3.7]
CPter91_5531: hypothetical protein [K24915]

Name of this pathway: Lysosome - Collimonas pratensis
KEGG pathway cpra04142
Class: Cellular Processes > Transport and catabolism
